LPS core biosynthesis in Pedobacter heparinus DSM 2366

Class: Bacterial outer membrane biogenesis. Proteins placed by automatic annotation (unreviewed entries).

Member: lipid IVA 3-deoxy-D-manno-octulosonic acid transferase (EC 2.4.99.12). Genes: Phep_3616 (C6XU14)
  lipid IVA (E. coli) + CMP-3-deoxy-beta-D-manno-octulosonate = alpha-Kdo-(2->6)-lipid IVA (E. coli) + CMP + H(+) [RHEA:28066]
